Pyrimidine metabolism in Sutterella faecalis
Subsystem of 2584944.3 (emmamglass/ProbioticsAndWomensHealth), a genome-scale metabolic model of Sutterella faecalis. It holds 44 reactions and 40 genes.
The model file names no subsystems; reactions are grouped by the subsystem or pathway that their identifiers have in BiGG, VMH, KEGG or MetaCyc, so a group may be only a fragment of its pathway.
Gene identifiers with a prefix, such as pspi:PS2015_1323, appear to be sequence matches in KEGG and can belong to other species.

- Hydracrylic acid + NADP <-> 3-Oxopropanoate + NADPH + H+ in the cytosol. 3-Hydroxypropionate:Nadp+ Oxidoreductase (EC 1.1.1.-, 1.1.1.298), encoded by pspi:PS2015_1323.
- CMP + ATP + H+ <-> ADP + CDP in the cytosol. Cytidylate Kinase (EC 2.7.4.14, 2.7.4.25), encoded by sutk:FG381_06400.
- CDP + trdrd <-> dCDP + H2O + trdox in the cytosol. 2'-Deoxycytidine diphosphate:oxidized-thioredoxin 2'-oxidoreductase (EC 1.17.4.1), encoded by sutk:FG381_01625 or sutk:FG381_01630 or thy:A3L12_02770.
- dCMP + ATP + H+ <-> ADP + dCDP in the cytosol. Cytidylate Kinase (EC 2.7.4.14, 2.7.4.25), encoded by sutk:FG381_06400.
- H2O + dCDP -> Phosphate + 2 H+ + dCMP in the cytosol. dCDP nucleotidohydrolase (EC 3.6.1.12, 3.6.1.6), encoded by azq:G3580_09690.
- H2O + H+ + dCMP <-> NH3 + dUMP in the cytosol. Dcmp Aminohydrolase (EC 3.5.4.12), encoded by sutk:FG381_03875.
- 5-10-Methylenetetrahydrofolate + dUMP -> dTMP + Dihydrofolate in the cytosol. 5,10-Methylenetetrahydrofolate:dUMP C-methyltransferase (EC 2.1.1.45), encoded by sutk:FG381_04875.
- ATP + H+ + dTMP <-> dTDP + ADP in the cytosol. Thymidylate Kinase (EC 2.7.4.12, 2.7.4.13, 2.7.4.9), encoded by sutk:FG381_03690.
- ATP + dTDP <-> TTP + ADP in the cytosol. Dtdp Phosphotransferase (EC 2.7.4.6), encoded by sutk:FG381_05850.
- H2O + dTMP -> Thymidine + Phosphate in the cytosol. 5'-nucleotidase (dTMP) (EC 3.1.3.35, 3.1.3.5), encoded by chon:NIES4102_28020 or sutk:FG381_05880 or sutk:FG381_07940.
- ATP + H+ + dUMP <-> ADP + dUDP in the cytosol. ATP:dUMP phosphotransferase (EC 2.7.4.4, 2.7.4.9), encoded by sutk:FG381_03690.
- UDP + trdrd <-> dUDP + trdox + H2O in the cytosol. 2'-Deoxyuridine 5'-diphosphate:oxidized-thioredoxin (EC 1.17.4.1), encoded by sutk:FG381_01625 or sutk:FG381_01630 or thy:A3L12_02770.
- ATP + dUDP <-> ADP + dUTP in the cytosol. Dudp Phosphotransferase (EC 2.7.4.6), encoded by sutk:FG381_05850.
- dUTP + H2O -> PPi + 2 H+ + dUMP in the cytosol. Dutp Pyrophosphatase (EC 3.6.1.19, 3.6.1.23), encoded by cst:CLOST_0588 or sutk:FG381_09785 or sutk:FG381_10170.
- H2O + dUMP -> Phosphate + Deoxyuridine in the cytosol. 5'-Nucleotidase (Dump) (EC 3.1.3.5), encoded by chon:NIES4102_28020 or sutk:FG381_05880 or sutk:FG381_07940.
- Deoxyuridine + Phosphate <-> Uracil + deoxyribose-1-phosphate in the cytosol. deoxyuridine:orthophosphate 2-deoxy-D-ribosyltransferase (EC 2.4.2.1, 2.4.2.23, 2.4.2.3), encoded by ols:Olsu_1422.
- Uracil + PRPP -> PPi + H+ + UMP in the cytosol. UMP diphosphorylase (EC 2.4.2.9), encoded by sutk:FG381_06635.
- UMP + ATP + H+ <-> ADP + UDP in the cytosol. Ump Kinase (EC 2.7.4.14, 2.7.4.22, 2.7.4.4), encoded by sutk:FG381_06400 or sutk:FG381_11110.
- H2O + UMP -> Uridine + Phosphate in the cytosol. Rxnqt-4150 (EC 3.1.3.5), encoded by chon:NIES4102_28020 or sutk:FG381_05880 or sutk:FG381_07940.
- NADPH + H+ + trdox <-> NADP + trdrd in the cytosol. Thioredoxin Reductase (Nadph) (EC 1.6.4.5, 1.8.1.9), encoded by sutk:FG381_06930 or kol:Kole_0306 or tsm:ASU32_13775 or mter:4434518_02166 or bprs:CK3_07190.
- H2O + dCMP -> Deoxycytidine + Phosphate in the cytosol. 5'-Nucleotidase (Dcmp) (EC 3.1.3.-, 3.1.3.5), encoded by chon:NIES4102_28020 or sutk:FG381_05880 or sutk:FG381_07940.
- ATP + dCDP <-> ADP + dCTP in the cytosol. Dcdp Phosphotransferase (EC 2.7.4.6), encoded by sutk:FG381_05850.
- dCTP + H2O -> PPi + 2 H+ + dCMP in the cytosol. dCTP nucleotidohydrolase (EC 3.6.1.12, 3.6.1.65, 3.6.1.9), encoded by azq:G3580_09690.
- ATP + CDP <-> ADP + CTP in the cytosol. ATP:CDP phosphotransferase (EC 2.7.4.6), encoded by sutk:FG381_05850.
- Orotidylic acid + H+ -> CO2 + UMP in the cytosol. ODCase (EC 4.1.1.23), encoded by sutk:FG381_08980.
- PPi + H+ + Orotidylic acid <-> PRPP + Orotate in the cytosol. OPRT (EC 2.4.2.10), encoded by sutk:FG381_07835 or sutk:FG381_03900.
- S-Dihydroorotate + Chinone <-> Orotate + Quinol in the cytosol. (S)-dihydroorotate:quinone oxidoreductase (EC 1.3.5.2), encoded by sutk:FG381_09910.
- NAD + S-Dihydroorotate <-> NADH + H+ + Orotate in the cytosol. (S)-Dihydroorotate:Nad+ Oxidoreductase (EC 1.3.1.14, 1.3.3.2), encoded by pdl:Pyrde_0797 or fpe:Ferpe_0840.
- H2O + 2 ATP + L-Glutamine + H2CO3 -> Carbamoylphosphate + 2 ADP + Phosphate + L-Glutamate + 2 H+ in the cytosol. CARBPSYN-RXN (EC 6.3.5.5), encoded by haxi:HAALTHF_04080n or sutk:FG381_02615 or sutk:FG381_02620.
- L-Aspartate + Carbamoylphosphate -> Phosphate + H+ + N-Carbamoyl-L-aspartate in the cytosol. ASPCARBTRANS-RXN (EC 2.1.3.2), encoded by sutk:FG381_03620.
- N-Carbamoyl-L-aspartate + H+ <-> H2O + S-Dihydroorotate in the cytosol. Dihydroorotase (EC 3.5.2.3), encoded by sted:SPTER_23430 or pth:PTH_1811.
- 3-Ureidopropanoate + H2O + 2 H+ -> CO2 + NH3 + beta-Alanine in the cytosol. Beta-ureidopropionase (EC 3.5.1.6), encoded by sutk:FG381_05165 or sutk:FG381_06705.
- 3-Ureidoisobutyrate + H2O + 2 H+ -> L-3-Amino-isobutyrate + CO2 + NH3 in the cytosol. 3-Ureidoisobutyrate amidohydrolase (EC 3.5.1.6), encoded by sutk:FG381_05165 or sutk:FG381_06705.
- 5-Methylcytosine + H2O + H+ <-> Thymine + NH3 in the cytosol. 5-Methylcytosine aminohydrolase (EC 3.5.4.1), encoded by sutk:FG381_03895.
- Cytosine + H2O + H+ -> NH3 + Uracil in the cytosol. Cytosine aminohydrolase (EC 3.5.4.1), encoded by sutk:FG381_03895.
- 2',3'-Cyclic UMP + H2O <-> 3'-UMP + H+ in the cytosol. 2',3'-Cyclic UMP 3'-nucleotidohydrolase (EC 3.1.4.16), encoded by chon:NIES4102_28020.
- H2O + 3'-UMP -> Phosphate + Uridine in the cytosol. 3'-nucleotidase (3'-UMP) (EC 3.1.3.6), encoded by chon:NIES4102_28020.
- H2O + CMP -> Cytidine + Phosphate in the cytosol. Cytidine-5'-Monophosphate Phosphohydrolase (EC 3.1.3.5, 3.1.3.91), encoded by chon:NIES4102_28020 or sutk:FG381_05880 or sutk:FG381_07940.
- 2',3'-Cyclic CMP + H2O <-> 3'-CMP + H+ in the cytosol. 2',3'-Cyclic CMP 3'-nucleotidohydrolase (EC 3.1.4.16), encoded by chon:NIES4102_28020.
- H2O + 3'-CMP -> Phosphate + Cytidine in the cytosol. 3'-nucleotidase (3'-cMP) (EC 3.1.3.6), encoded by chon:NIES4102_28020.
- ATP + UDP <-> ADP + UTP in the cytosol. ATP:UDP phosphotransferase (EC 2.7.4.6), encoded by sutk:FG381_05850.
- UTP + H2O + ATP + L-Glutamine -> CTP + ADP + Phosphate + L-Glutamate + 2 H+ in the cytosol. CTP synthase (EC 6.3.4.2), encoded by sutk:FG381_10435.
- ATP + NH3 + UTP -> ADP + Phosphate + CTP + 2 H+ in the cytosol. Utp:Ammonia Ligase (Adp-Forming) (EC 6.3.4.2), encoded by sutk:FG381_10435.
- 2'-Deoxy-5-hydroxymethylcytidine-5'-diphosphate + ATP <-> 2'-Deoxy-5-hydroxymethylcytidine-5'-triphosphate + ADP in the cytosol. Atp:2'-Deoxy-5-Hydroxymethylcytidine-5'-Diphosphate Phosphotransferase (EC 2.7.4.6), encoded by sutk:FG381_05850.

Genes: sutk:FG381_01625, sutk:FG381_01630, thy:A3L12_02770, sutk:FG381_06930, kol:Kole_0306, tsm:ASU32_13775, mter:4434518_02166, bprs:CK3_07190, pspi:PS2015_1323, sutk:FG381_06400, sutk:FG381_11110, sutk:FG381_10435, sutk:FG381_08980, sutk:FG381_06635, sutk:FG381_09910, sutk:FG381_04875, sutk:FG381_07835, sutk:FG381_03900, haxi:HAALTHF_04080n, sutk:FG381_02615, sutk:FG381_02620, sutk:FG381_03690, sutk:FG381_05165, sutk:FG381_06705, sutk:FG381_03875, ols:Olsu_1422, sted:SPTER_23430, pth:PTH_1811, pdl:Pyrde_0797, fpe:Ferpe_0840, sutk:FG381_03895, azq:G3580_09690, cst:CLOST_0588, sutk:FG381_09785, sutk:FG381_10170, chon:NIES4102_28020, sutk:FG381_05880, sutk:FG381_07940, sutk:FG381_03620, sutk:FG381_05850